Organism: Chryseotalea sanaruensis. Proteins placed by automatic annotation (unreviewed entries).

Sub-pathway: phenylpyruvate from prephenate
Step 1 of 1: prephenate dehydratase (EC 4.2.1.51). Genes: SanaruYs_38970 (A0A401UFK6)
  prephenate + H(+) = 3-phenylpyruvate + CO2 + H2O [RHEA:21648]

Pathway: L-phenylalanine biosynthesis (amino-acid biosynthesis) in Chryseotalea sanaruensis.
